# Amino acid metabolism > shikimate group amino acid biosynthesis > tryptophan > anthranilate synthase heterodimer > subunit beta

Organism: Spirodela polyrhiza
Source: MapMan bin assignment (MapMan store resource 545)

Genes assigned to this bin (1):
- spipo20g0013500

Identifier: 4.5.3.1.2
Parent bin: Amino acid metabolism > shikimate group amino acid biosynthesis > tryptophan > anthranilate synthase heterodimer
